Organism: Actinidia chinensis
Source: MapMan bin assignment (PLAZA 5.0)

TNL-mediated (2):
Actinidia38825, Actinidia12227

RIN4-RPM1 immune signalling (4):
Actinidia09472, Actinidia30059, Actinidia31462, Actinidia35853

Regulatory protein (2):
Actinidia09932 Actinidia35318

EDS1-PAD4/SAG101 signalling heterodimers (6):
Actinidia20039, Actinidia36063, Actinidia11365, Actinidia04953, Actinidia37691, Actinidia06582

Co-regulatory protein (2):
Actinidia03085, Actinidia31794

Suppressor protein (1):
Actinidia26871

MapMan bin: External stimuli response > pathogen > effector-triggered immunity (ETI) network
Identifier: 26.9.2
Parent bin: External stimuli response > pathogen
Child terms with annotated genes: External stimuli response > pathogen > effector-triggered immunity (ETI) network > TNL-mediated effector-triggered immunity (2); External stimuli response > pathogen > effector-triggered immunity (ETI) network > RIN4-RPM1 immune signalling (4); External stimuli response > pathogen > effector-triggered immunity (ETI) network > regulatory protein (NDR1) (2); External stimuli response > pathogen > effector-triggered immunity (ETI) network > EDS1-PAD4/SAG101 signalling heterodimers (6); External stimuli response > pathogen > effector-triggered immunity (ETI) network > co-regulatory protein (RAR1) (2); External stimuli response > pathogen > effector-triggered immunity (ETI) network > immunity suppressor protein (SOBER/TIPSY) (1)
